A KEGG organism pathway
Organism: Schinkia acidoalkalinis CFF1
The steps and any description are KEGG's general ones. This genome's genes are matched to them by orthology.
Only part of this genome's gene assignments is listed here.

[Genes]
* atpE (ACNQFZ_12465): F-type H+-transporting ATPase subunit c [K02110]
* atpA (ACNQFZ_12480): F-type H+/Na+-transporting ATPase subunit alpha [K02111; EC 7.1.2.2, 7.2.2.1]

Name of this pathway: Photosynthesis - Schinkia acidoalkalinis CFF1
KEGG pathway sacl00195
Class: Metabolism > Energy metabolism

[Modules complete in this genome]
* F-type ATPase, prokaryotes and chloroplasts (M00157)
